AGORA2 Paeniclostridium sordellii JGS445, a genome-scale metabolic model of Paeniclostridium sordellii JGS445: subsystems with one or two reactions
Reactions are grouped by the subsystem they have in other AGORA2 strains.

Benzoate degradation
- CoA + 3-Oxoadipyl-CoA => Acetyl-CoA + Succinyl-CoA in the cytoplasm. 3-oxoadipyl-CoA thiolase (EC 2.3.1.174), no gene assigned.

Tyrosine metabolism
- 5-Carboxy-2-oxohept-3-enedioate + H+ => 2-Hydroxyhepta-2-4-dienedioate + CO2 in the cytoplasm. 5 carboxy 2 oxohept 3 enedioate decarboxylation (EC 4.1.1.68), encoded by Paeniclostridium_sordellii_JGS445__.RAST.CDS.1001.
- 2-Oxoglutarate + L-tyrosine <=> 3-(4-hydroxyphenyl)pyruvate + L-glutamate in the cytoplasm. Tyrosine Transaminase (EC 2.6.1.1, 2.6.1.5, 2.6.1.57, 2.6.1.9), encoded by Paeniclostridium_sordellii_JGS445__.RAST.CDS.2034 or Paeniclostridium_sordellii_JGS445__.RAST.CDS.128 or Paeniclostridium_sordellii_JGS445__.RAST.CDS.3297 or Paeniclostridium_sordellii_JGS445__.RAST.CDS.1628 or Paeniclostridium_sordellii_JGS445__.RAST.CDS.2467 or Paeniclostridium_sordellii_JGS445__.RAST.CDS.2290 or Paeniclostridium_sordellii_JGS445__.RAST.CDS.373 or Paeniclostridium_sordellii_JGS445__.RAST.CDS.2112 or Paeniclostridium_sordellii_JGS445__.RAST.CDS.2716 or Paeniclostridium_sordellii_JGS445__.RAST.CDS.2467.

Tryptophan metabolism
- 2 Acetyl-CoA <=> Acetoacetyl-CoA + CoA in the cytoplasm. Acetyl Coenzyme A C-Acetyltransferase (EC 2.3.1.9), no gene assigned.
- H2O + L-tryptophan => Indole + Ammonium + Pyruvate in the cytoplasm. Tryptophanase (L-tryptophan) irreversible, encoded by Paeniclostridium_sordellii_JGS445__.RAST.CDS.426.

Fatty acid oxidation
- acyl carrier protein + Acetyl-CoA <=> Acetyl-ACP + CoA in the cytoplasm. Acetyl Coenzyme A Acp Transacylase (EC 2.3.1.38), encoded by Paeniclostridium_sordellii_JGS445__.RAST.CDS.2539 and Paeniclostridium_sordellii_JGS445__.RAST.CDS.2544.
- acyl carrier protein + Malonyl-CoA <=> CoA + Malonyl-[acyl-carrier protein] in the cytoplasm. Malonyl Coenzyme A-Acp Transacylase (EC 2.3.1.85), encoded by Paeniclostridium_sordellii_JGS445__.RAST.CDS.2542.

Glutathione metabolism
- L-cysteinylglycine + H2O => L-cysteine + Glycine in the cytoplasm. Alanyl Aminopeptidase (Cys-Gly) (EC 3.4.11.1, 3.4.11.2, 3.4.11.23, 3.4.13.-, 3.4.13.18), encoded by Paeniclostridium_sordellii_JGS445__.RAST.CDS.874 or Paeniclostridium_sordellii_JGS445__.RAST.CDS.1958 or Paeniclostridium_sordellii_JGS445__.RAST.CDS.1656 or Paeniclostridium_sordellii_JGS445__.RAST.CDS.2491 or Paeniclostridium_sordellii_JGS445__.RAST.CDS.329 or Paeniclostridium_sordellii_JGS445__.RAST.CDS.2968 or Paeniclostridium_sordellii_JGS445__.RAST.CDS.1413.
- L-cysteinylglycine + L-glutamate => Reduced glutathione + H2O in the cytoplasm. Gamma-glutamyltransferase (EC 2.3.2.2), no gene assigned.

Sulfur metabolism
- 3 Oxidized ferredoxin + 3 H2O + Hydrogen sulfide <=> 3 Reduced ferredoxin + 2 H+ + Sulfite in the cytoplasm. Sulfite reductase (ferredoxin) (EC 1.8.7.1), encoded by Paeniclostridium_sordellii_JGS445__.RAST.CDS.1731.
- H+ + NADPH + Oxidized thioredoxin <=> NADP+ + Reduced thioredoxin in the cytoplasm. Thioredoxin reductase (EC 1.8.1.9), encoded by Paeniclostridium_sordellii_JGS445__.RAST.CDS.2439 or Paeniclostridium_sordellii_JGS445__.RAST.CDS.1986 or Paeniclostridium_sordellii_JGS445__.RAST.CDS.2185.

tRNA Charging
- L-Glutamyl-tRNA(Glu) + H+ + NADPH => L-Glutamate 1-semialdehyde + NADP+ + tRNA (Glu) in the cytoplasm. glutamyl-tRNA reductase (EC 1.2.1.70), encoded by Paeniclostridium_sordellii_JGS445__.RAST.CDS.1927.
- ATP + L-glutamate + tRNA (Glu) => AMP + L-Glutamyl-tRNA(Glu) + Diphosphate in the cytoplasm. Glutamyl-tRNA synthetase (EC 6.1.1.17), encoded by Paeniclostridium_sordellii_JGS445__.RAST.CDS.2001.

Tetrahydrobiopterin metabolism
- GTP + H2O => 7,8-dihydroneopterin 3-triphosphate(4-) + Formate + H+ in the cytoplasm. GTP Cyclohydrolase I (EC 3.5.4.16), encoded by Paeniclostridium_sordellii_JGS445__.RAST.CDS.951.

Miscellaneous
- CO2 + H2O <=> H+ + Bicarbonate in the cytoplasm. Carboxylic Acid Dissociation (EC 4.2.1.1), encoded by Paeniclostridium_sordellii_JGS445__.RAST.CDS.3084.

Naphthalene degradation
- 2-Methylnaphthalene + Fumarate => Naphthyl-2-methyl-succinic acid in the cytoplasm. Spore photoproduct lyase (EC 4.1.99.-), encoded by Paeniclostridium_sordellii_JGS445__.RAST.CDS.690.

Unassigned
- H+ + Oxaloacetate => CO2 + Pyruvate in the cytoplasm. Oxaloacetate Decarboxylase (EC 1.1.1.38, 1.1.1.40, 4.1.1.-, 4.1.1.3), encoded by Paeniclostridium_sordellii_JGS445__.RAST.CDS.2195 or Paeniclostridium_sordellii_JGS445__.RAST.CDS.2192 or Paeniclostridium_sordellii_JGS445__.RAST.CDS.906.

Oxidative phosphorylation
- H2O + Diphosphate => H+ + 2 phosphate in the cytoplasm. Inorganic Diphosphatase (EC 3.6.1.1), encoded by Paeniclostridium_sordellii_JGS445__.RAST.CDS.2904.

Lipoate metabolism
- ATP + Lipoate <=> lipoyl-AMP(1-) + Diphosphate in the cytoplasm. RE1944 (EC 2.3.1.65), encoded by Paeniclostridium_sordellii_JGS445__.RAST.CDS.2994.

Biosynthesis of siderophore group nonribosomal peptides
- Isochorismate => Pyruvate + Salicylic acid, o-Hydroxybenzoic acid in the cytoplasm. Isochorismate pyruvate-lyase (salicylate-forming) (EC 4.1.99.-), encoded by Paeniclostridium_sordellii_JGS445__.RAST.CDS.690.

Selenoamino acid metabolism
- ATP + H2O + Selenide => AMP + phosphate + Selenophosphate in the cytoplasm. Selenophosphate Synthase (EC 2.7.9.3), encoded by Paeniclostridium_sordellii_JGS445__.RAST.CDS.184.

ROS detoxification
- 2 H+ + 2 superoxide => Hydrogen peroxide + O2 in the cytoplasm. Superoxide Dismutase (EC 1.15.1.1), encoded by Paeniclostridium_sordellii_JGS445__.RAST.CDS.1807 or Paeniclostridium_sordellii_JGS445__.RAST.CDS.1777.
- Hydrogen peroxide + Reduced thioredoxin => 2 H2O + Oxidized thioredoxin in the cytoplasm. hydrogen peroxide reductase (thioredoxin) (EC 1.11.1.7), encoded by Paeniclostridium_sordellii_JGS445__.RAST.CDS.1985 or Paeniclostridium_sordellii_JGS445__.RAST.CDS.2186 or Paeniclostridium_sordellii_JGS445__.RAST.CDS.2438.

Others
- H2O + Peptide-L-methionine + Oxidized thioredoxin <=> Peptide-L-methionine (R)-S-oxide + Reduced thioredoxin in the cytoplasm. Peptide-methionine thioredoxin-disulfide S-oxidoreductase, encoded by Paeniclostridium_sordellii_JGS445__.RAST.CDS.3076.